DUMP biosynthesis in Neobacillus massiliamazoniensis

Class: Pyrimidine metabolism. Proteins placed by automatic annotation (unreviewed entries).

Sub-pathway: dUMP from dCTP
Step 1 of 1: dCTP deaminase (dUMP-forming) (EC 3.5.4.30). Genes: dcd (BN000_00697, A0A0U1NSW1)
  dCTP + 2 H2O = dUMP + NH4(+) + diphosphate [RHEA:19205]
